Ethylene biosynthesis via 2-oxoglutarate in Pseudomonas protegens CHA0

Class: Alkene biosynthesis. Proteins placed by automatic annotation (unreviewed entries).

Member: 2-oxoglutarate/L-arginine monooxygenase/decarboxylase (succinate-forming) (EC 1.14.20.7); 2-oxoglutarate dioxygenase (ethylene-forming) (EC 1.13.12.19). Genes: PFLCHA0_c32200 (A0A2C9EMU9)
  L-arginine + 2-oxoglutarate + O2 = guanidine + L-glutamate 5-semialdehyde + succinate + CO2 [RHEA:31535]
  2-oxoglutarate + O2 + 2 H(+) = ethene + 3 CO2 + H2O [RHEA:31523]
Other members. Genes: pcbC (PFLCHA0_c07290, A0A2C9EFY9)
